MapMan bin: Protein homeostasis > proteolysis > cysteine-type peptidase activities > C50-class protease separase (AESP)
Species: Oryza sativa ssp. japonica
Database: MapMan bin assignment (PLAZA 5.0)
Identifier: 19.4.1.6
Parent bin: Protein homeostasis > proteolysis > cysteine-type peptidase activities

Genes assigned to this bin (1):
- LOC4330866 (separase)
